Organism: Solanum lycopersicum
Source: MapMan bin assignment (MapMan store resource 539)

Genes assigned to this bin (2):
- LOC101249056 (glucan endo-1,3-beta-glucosidase 11)
- LOC101260664 (glucan endo-1,3-beta-glucosidase 11-like)

MapMan bin: Cell wall organisation > callose > regulatory beta-1,3 glucanase (BG_ppap)
Identifier: 21.7.3
Parent bin: Cell wall organisation > callose
